Organism: Bifidobacterium psychraerophilum. Proteins placed by automatic annotation (unreviewed entries).

Sub-pathway: UDP-N-acetyl-alpha-D-glucosamine from N-acetyl-alpha-D-glucosamine 1-phosphate
Step 1 of 1: UDP-N-acetylglucosamine diphosphorylase (EC 2.7.7.23); glucosamine-1-phosphate N-acetyltransferase (EC 2.3.1.157). Genes: glmU (BPSY_1442, A0A087CCN4)
  N-acetyl-alpha-D-glucosamine 1-phosphate + UTP + H(+) = UDP-N-acetyl-alpha-D-glucosamine + diphosphate [RHEA:13509]
  alpha-D-glucosamine 1-phosphate + acetyl-CoA = N-acetyl-alpha-D-glucosamine 1-phosphate + CoA + H(+) [RHEA:13725]

Pathway: UDP-N-acetyl-alpha-D-glucosamine biosynthesis (nucleotide-sugar biosynthesis) in Bifidobacterium psychraerophilum.
